AGORA2 Sneathia amnii SN35: Transport, periplasmatic
Organism: Sneathia amnii SN35
238 reactions.

1. 1,2-Diacyl-sn-glycerol (dioctadecanoyl, n-C18:0) diffusion extracellular to periplasm (12DGR180tex)
   1,2-Diacyl-sn-glycerol (dioctadecanoyl, n-C18:0) [extracellular space] ⇌ 1,2-Diacyl-sn-glycerol (dioctadecanoyl, n-C18:0) [periplasm]

2. 1,2 diacylglycerol transport (extracellular to cytoplasm, n-C18:0), periplasmatic (12DGR180tipp)
   1,2-Diacyl-sn-glycerol (dioctadecanoyl, n-C18:0) [periplasm] → 1,2-Diacyl-sn-glycerol (dioctadecanoyl, n-C18:0) [cytosol]

3. 4-hydroxybenzoate diffusion extracellular to periplasm (4HBZtex)
   4-hydroxybenzoate [extracellular space] ⇌ 4-hydroxybenzoate [periplasm]

4. 4-Hydroxybenzoate transport via proton symport, periplasmatic (4HBZt2pp)
   4-hydroxybenzoate [periplasm] + H+ [periplasm] ⇌ 4-hydroxybenzoate [cytosol] + H+ [cytosol]

5. acetaldehyde diffusion extracellular to periplasm (ACALDtex)
   Acetaldehyde [extracellular space] ⇌ Acetaldehyde [periplasm]

6. Acetaldehyde Reversible Transport, periplasmatic (ACALDtpp)
   Acetaldehyde [periplasm] ⇌ Acetaldehyde [cytosol]

7. N-acetyl-D-glucosamine diffusion extracellular to periplasm (ACGAMtex)
   N-acetyl-D-glucosamine [extracellular space] ⇌ N-acetyl-D-glucosamine [periplasm]

8. N-Acetyl-D-glucosamine transport via PEP:Pyr PTS, periplasmatic (ACGAptspp)
   N-acetyl-D-glucosamine [periplasm] + Phosphoenolpyruvate [cytosol] → N-acetyl-D-glucosamine 6-phosphate(2-) [cytosol] + Pyruvate [cytosol]

9. acetate diffusion extracellular to periplasm (ACtex)
   Acetate [extracellular space] ⇌ Acetate [periplasm]

10. acetate transporter, periplasmatic (ACtrpp)
   Acetate [periplasm] ⇌ Acetate [cytosol]

11. L-alanyl-L-aspartate diffusion extracellular to periplasm (ALAASPtex)
   L-alanyl-L-aspartate [extracellular space] ⇌ L-alanyl-L-aspartate [periplasm]

12. L-alanyl-L-aspartate transport via ABC system, periplasmatic (ALAASPabcpp)
   L-alanyl-L-aspartate [periplasm] + ATP [cytosol] + H2O [cytosol] → ADP [cytosol] + L-alanyl-L-aspartate [cytosol] + H+ [cytosol] + phosphate [cytosol]

13. L-alanyl-L-glutamine diffusion extracellular to periplasm (ALAGLNtex)
   L-alanyl-L-glutamine [extracellular space] ⇌ L-alanyl-L-glutamine [periplasm]

14. L-alanyl-L-glutamine transport via ABC system, periplasmatic (ALAGLNabcpp)
   L-alanyl-L-glutamine [periplasm] + ATP [cytosol] + H2O [cytosol] → ADP [cytosol] + L-alanyl-L-glutamine [cytosol] + H+ [cytosol] + phosphate [cytosol]

15. L-alanyl-L-glutamate diffusion extracellular to periplasm (ALAGLUtex)
   L-alanyl-L-glutamate [extracellular space] ⇌ L-alanyl-L-glutamate [periplasm]

16. L-alanyl-L-glutamate transport via ABC system, periplasmatic (ALAGLUabcpp)
   L-alanyl-L-glutamate [periplasm] + ATP [cytosol] + H2O [cytosol] → ADP [cytosol] + L-alanyl-L-glutamate [cytosol] + H+ [cytosol] + phosphate [cytosol]

17. L-alanylglycine diffusion extracellular to periplasm (ALAGLYtex)
   L-alanylglycine [extracellular space] ⇌ L-alanylglycine [periplasm]

18. L-alanylglycine transport via ABC system, periplasmatic (ALAGLYabcpp)
   L-alanylglycine [periplasm] + ATP [cytosol] + H2O [cytosol] → ADP [cytosol] + L-alanylglycine [cytosol] + H+ [cytosol] + phosphate [cytosol]

19. L-alanyl-L-histidine diffusion extracellular to periplasm (ALAHIStex)
   L-alanyl-L-histidine [extracellular space] ⇌ L-alanyl-L-histidine [periplasm]

20. L-alanyl-L-histidine transport via ABC system, periplasmatic (ALAHISabcpp)
   L-alanyl-L-histidine [periplasm] + ATP [cytosol] + H2O [cytosol] → ADP [cytosol] + L-alanyl-L-histidine [cytosol] + H+ [cytosol] + phosphate [cytosol]

21. L-alanyl-L-leucine diffusion extracellular to periplasm (ALALEUtex)
   L-alanyl-L-leucine [extracellular space] ⇌ L-alanyl-L-leucine [periplasm]

22. L-alanyl-L-leucine transport via ABC system, periplasmatic (ALALEUabcpp)
   L-alanyl-L-leucine [periplasm] + ATP [cytosol] + H2O [cytosol] → ADP [cytosol] + L-alanyl-L-leucine [cytosol] + H+ [cytosol] + phosphate [cytosol]

23. L-alanyl-L-threonine diffusion extracellular to periplasm (ALATHRtex)
   L-alanyl-L-threonine [extracellular space] ⇌ L-alanyl-L-threonine [periplasm]

24. L-alanyl-L-threonine transport via ABC system, periplasmatic (ALATHRabcpp)
   L-alanyl-L-threonine [periplasm] + ATP [cytosol] + H2O [cytosol] → ADP [cytosol] + L-alanyl-L-threonine [cytosol] + H+ [cytosol] + phosphate [cytosol]

25. L-alanine diffusion extracellular to periplasm (ALA_Ltex)
   L-alanine [extracellular space] ⇌ L-alanine [periplasm]

26. Alanine-Sodium symporter, periplasmatic (ALAt4rpp)
   L-alanine [periplasm] + Sodium [periplasm] ⇌ L-alanine [cytosol] + Sodium [cytosol]

27. D-Arabinose diffusion extracellular to periplasm (ARAB_Dtex)
   D-Arabinose [extracellular space] ⇌ D-Arabinose [periplasm]

28. D-Arabinose transport via proton symport, periplasmatic (ARABDt2pp)
   D-Arabinose [periplasm] + H+ [periplasm] ⇌ D-Arabinose [cytosol] + H+ [cytosol]

29. Arbutin diffusion extracellular to periplasm (ARBTtex)
   Arbutin [extracellular space] ⇌ Arbutin [periplasm]

30. arbutin transport via PEP:Pyr PTS, periplasmatic (ARBTptspp)
   Arbutin [periplasm] + Phosphoenolpyruvate [cytosol] → Arbutin 6-phosphate [cytosol] + Pyruvate [cytosol]

31. L-arginine diffusion extracellular to periplasm (ARG_Ltex)
   L-arginine [extracellular space] ⇌ L-arginine [periplasm]

32. L arginine transport in via proton symport, periplasmatic (ARGt2pp)
   L-arginine [periplasm] + H+ [periplasm] → L-arginine [cytosol] + H+ [cytosol]

33. Y+Lat2 Utilized Transport, periplasmatic (r1667pp)
   L-arginine [periplasm] + Ornithine [cytosol] ⇌ L-arginine [cytosol] + Ornithine [periplasm]

34. Ornithine diffusion extracellular to periplasm (ORNtex)
   Ornithine [extracellular space] ⇌ Ornithine [periplasm]

35. L-aspartate diffusion extracellular to periplasm (ASP_Ltex)
   L-aspartate [extracellular space] ⇌ L-aspartate [periplasm]

36. L-aspartate reversible transport via proton symport, periplasmatic (ASPt2rpp)
   L-aspartate [periplasm] + H+ [periplasm] ⇌ L-aspartate [cytosol] + H+ [cytosol]

37. Biotin diffusion extracellular to periplasm (BTNtex)
   Biotin [extracellular space] ⇌ Biotin [periplasm]

38. Biotin Reversible Transport via Proton Symport, periplasmatic (BTNt2pp)
   Biotin [periplasm] + H+ [periplasm] ⇌ Biotin [cytosol] + H+ [cytosol]

39. butanesulfonate diffusion extracellular to periplasm (BUTSO3tex)
   butanesulfonate [extracellular space] ⇌ butanesulfonate [periplasm]

40. butanesulfonate transport via ABC system, periplasmatic (BUTSO3abcpp)
   ATP [cytosol] + butanesulfonate [periplasm] + H2O [cytosol] → ADP [cytosol] + butanesulfonate [cytosol] + H+ [cytosol] + phosphate [cytosol]

41. calcium(2+) diffusion extracellular to periplasm (CA2tex), EC 3.6.3.8
   calcium(2+) [extracellular space] ⇌ calcium(2+) [periplasm]

42. Calcium transport via proton antiport, irreversible, periplasmatic (CAt4ipp)
   calcium(2+) [periplasm] + H+ [cytosol] → calcium(2+) [cytosol] + H+ [periplasm]

43. cadmium transport out via ABC system, periplasmatic (CD2abc1pp)
   ATP [cytosol] + Cadmium [cytosol] + H2O [cytosol] → ADP [cytosol] + Cadmium [periplasm] + H+ [cytosol] + phosphate [cytosol]

44. Cadmium diffusion extracellular to periplasm (CD2tex)
   Cadmium [extracellular space] ⇌ Cadmium [periplasm]

45. cellobiose diffusion extracellular to periplasm (CELLBtex)
   cellobiose [extracellular space] ⇌ cellobiose [periplasm]

46. cellobiose transport via PEPPyr PTS, periplasmatic (CELBptspp)
   cellobiose [periplasm] + Phosphoenolpyruvate [cytosol] → 6-Phospho-beta-D-glucosyl-(1,4)-D-glucose [cytosol] + Pyruvate [cytosol]

47. L-cysteinylglycine diffusion extracellular to periplasm (CGLYtex)
   L-cysteinylglycine [extracellular space] ⇌ L-cysteinylglycine [periplasm]

48. L-cysteinylglycine transport via ABC system, periplasmatic (CGLYabcpp)
   ATP [cytosol] + L-cysteinylglycine [periplasm] + H2O [cytosol] → ADP [cytosol] + L-cysteinylglycine [cytosol] + H+ [cytosol] + phosphate [cytosol]

49. chorismate diffusion extracellular to periplasm (CHORtex)
   chorismate [extracellular space] ⇌ chorismate [periplasm]

50. chorismate transport in/out via proton symport, periplasmatic (CHORtpp)
   chorismate [periplasm] + H+ [periplasm] ⇌ chorismate [cytosol] + H+ [cytosol]

51. Chloride diffusion extracellular to periplasm (CLtex)
   Chloride [extracellular space] ⇌ Chloride [periplasm]

52. Major Facilitator(MFS) TCDB:2.A.1.14.6, periplasmatic (r2137pp)
   Chloride [periplasm] ⇌ Chloride [cytosol]

53. carbon dioxide diffusion extracellular to periplasm (CO2tex)
   CO2 [extracellular space] ⇌ CO2 [periplasm]

54. CO2 Transporter via Diffusion, periplasmatic (CO2tpp)
   CO2 [periplasm] ⇌ CO2 [cytosol]

55. Co2+ diffusion extracellular to periplasm (COBALT2tex)
   Co2+ [extracellular space] ⇌ Co2+ [periplasm]

56. cobalt transport in/out via permease (no H+), periplasmatic (COBALTt5pp)
   Co2+ [cytosol] ⇌ Co2+ [periplasm]

57. chromate transport out via proton antiport, periplasmatic (CRO4t3pp)
   chromate [cytosol] + H+ [periplasm] ⇌ chromate [periplasm] + H+ [cytosol]

58. chromate diffusion extracellular to periplasm (CRO4tex)
   chromate [extracellular space] ⇌ chromate [periplasm]

59. Cu2+ diffusion extracellular to periplasm (CU2tex)
   Cu2+ [extracellular space] ⇌ Cu2+ [periplasm]

60. Copper transport via ABC system, periplasmatic (Cuabcpp)
   ATP [cytosol] + Cu2+ [periplasm] + H2O [cytosol] → ADP [cytosol] + Cu2+ [cytosol] + H+ [cytosol] + phosphate [cytosol]

61. Copper export via ATPase, periplasmatic (Cut1pp)
   ATP [cytosol] + Cu2+ [cytosol] + H2O [cytosol] → ADP [cytosol] + Cu2+ [periplasm] + H+ [cytosol] + phosphate [cytosol]

62. laurate diffusion extracellular to periplasm (DDCAtex)
   laurate [extracellular space] ⇌ laurate [periplasm]

63. Fatty acid (dodecanoate) transport via facilitated irreversible diffusion, periplasmatic (DDCAtpp)
   laurate [periplasm] ⇌ laurate [cytosol]

64. ethanesulfonate diffusion extracellular to periplasm (ETHSO3tex)
   ethanesulfonate [extracellular space] ⇌ ethanesulfonate [periplasm]

65. ethanesulfonate transport via ABC system, periplasmatic (ETHSO3abcpp)
   ATP [cytosol] + ethanesulfonate [periplasm] + H2O [cytosol] → ADP [cytosol] + ethanesulfonate [cytosol] + H+ [cytosol] + phosphate [cytosol]

66. ethanol diffusion extracellular to periplasm (ETOHtex)
   Ethanol [extracellular space] ⇌ Ethanol [periplasm]

67. ethanol reversible transport via proton symport, periplasmatic (ETOHt2rpp)
   Ethanol [periplasm] + H+ [periplasm] ⇌ Ethanol [cytosol] + H+ [cytosol]

68. Fe3+ diffusion extracellular to periplasm (FE3tex)
   Fe3+ [extracellular space] ⇌ Fe3+ [periplasm]

69. iron (III) transport via ABC system, periplasmatic (FE3abcpp), EC 3.6.3.30
   ATP [cytosol] + Fe3+ [periplasm] + H2O [cytosol] → ADP [cytosol] + Fe3+ [cytosol] + H+ [cytosol] + phosphate [cytosol]

70. Folate diffusion extracellular to periplasm (FOLtex)
   Folate [extracellular space] ⇌ Folate [periplasm]

71. FOLt, periplasmatic (FOLtpp)
   Folate [periplasm] + H+ [periplasm] ⇌ Folate [cytosol] + H+ [cytosol]

72. Formate diffusion extracellular to periplasm (FORtex)
   Formate [extracellular space] ⇌ Formate [periplasm]

73. formate transport via diffusion, periplasmatic (FORtpp)
   Formate [periplasm] ⇌ Formate [cytosol]

74. D-Fructose diffusion extracellular to periplasm (FRUtex)
   D-Fructose [extracellular space] ⇌ D-Fructose [periplasm]

75. D-fructose transport via PEP:Pyr PTS, periplasmatic (FRUptspp)
   D-Fructose [periplasm] + Phosphoenolpyruvate [cytosol] → D-Fructose 1-phosphate [cytosol] + Pyruvate [cytosol]

76. galactitol diffusion extracellular to periplasm (GALTtex)
   galactitol [extracellular space] ⇌ galactitol [periplasm]

77. Galactitol transport via PEP:Pyr PTS, periplasmatic (GALTptspp)
   galactitol [periplasm] + Phosphoenolpyruvate [cytosol] → Galactitol 1-phosphate [cytosol] + Pyruvate [cytosol]

78. D-Glucosamine diffusion extracellular to periplasm (GAMtex)
   D-Glucosamine [extracellular space] ⇌ D-Glucosamine [periplasm]

79. D-glucosamine transport via PEP:Pyr PTS, periplasmatic (GAMptspp)
   D-Glucosamine [periplasm] + Phosphoenolpyruvate [cytosol] → D-Glucosamine 6-phosphate [cytosol] + Pyruvate [cytosol]

80. glucosamine transport (proton symport), periplasmatic (GAMt2rpp)
   D-Glucosamine [periplasm] + H+ [periplasm] ⇌ D-Glucosamine [cytosol] + H+ [cytosol]

81. D-glucose diffusion extracellular to periplasm (GLC_Dtex)
   D-glucose [extracellular space] ⇌ D-glucose [periplasm]

82. D-glucose transport via ABC system, periplasmatic (GLCabcpp), EC 3.6.3.17
   ATP [cytosol] + D-glucose [periplasm] + H2O [cytosol] → ADP [cytosol] + D-glucose [cytosol] + H+ [cytosol] + phosphate [cytosol]

83. D-glucose transport via PEP:Pyr PTS, periplasmatic (GLCptspp)
   D-glucose [periplasm] + Phosphoenolpyruvate [cytosol] → D-Glucose 6-phosphate [cytosol] + Pyruvate [cytosol]

84. L-glutamine diffusion extracellular to periplasm (GLN_Ltex)
   L-glutamine [extracellular space] ⇌ L-glutamine [periplasm]

85. L-glutamine reversible transport via proton symport, periplasmatic (GLNt2rpp)
   L-glutamine [periplasm] + H+ [periplasm] ⇌ L-glutamine [cytosol] + H+ [cytosol]

86. L-glutamate diffusion extracellular to periplasm (GLU_Ltex)
   L-glutamate [extracellular space] ⇌ L-glutamate [periplasm]

87. L-glutamate transport via proton symport, reversible, periplasmatic (GLUt2rpp)
   L-glutamate [periplasm] + H+ [periplasm] ⇌ L-glutamate [cytosol] + H+ [cytosol]

88. Na+/glutamate symport (reversible), periplasmatic (GLUt4rpp)
   L-glutamate [periplasm] + Sodium [periplasm] ⇌ L-glutamate [cytosol] + Sodium [cytosol]

89. Glycyl-L-asparagine diffusion extracellular to periplasm (GLYASNtex)
   Glycyl-L-asparagine [extracellular space] ⇌ Glycyl-L-asparagine [periplasm]

90. Glycyl-L-asparagine transport via ABC system, periplasmatic (GLYASNabcpp)
   ATP [cytosol] + Glycyl-L-asparagine [periplasm] + H2O [cytosol] → ADP [cytosol] + Glycyl-L-asparagine [cytosol] + H+ [cytosol] + phosphate [cytosol]

91. Glycyl-L-aspartate diffusion extracellular to periplasm (GLYASPtex)
   Glycyl-L-aspartate [extracellular space] ⇌ Glycyl-L-aspartate [periplasm]

92. Glycyl-L-aspartate transport via ABC system, periplasmatic (GLYASPabcpp)
   ATP [cytosol] + Glycyl-L-aspartate [periplasm] + H2O [cytosol] → ADP [cytosol] + Glycyl-L-aspartate [cytosol] + H+ [cytosol] + phosphate [cytosol]

93. Gly-Cys diffusion extracellular to periplasm (GLYCYStex)
   Gly-Cys [extracellular space] ⇌ Gly-Cys [periplasm]

94. Gly-Cys ABC transporter, periplasmatic (GLYCYSabcpp)
   ATP [cytosol] + Gly-Cys [periplasm] + H2O [cytosol] → ADP [cytosol] + Gly-Cys [cytosol] + H+ [cytosol] + phosphate [cytosol]

95. Glycyl-L-glutamine diffusion extracellular to periplasm (GLYGLNtex)
   Glycyl-L-glutamine [extracellular space] ⇌ Glycyl-L-glutamine [periplasm]

96. Glycyl-L-glutamine transport via ABC system, periplasmatic (GLYGLNabcpp)
   ATP [cytosol] + Glycyl-L-glutamine [periplasm] + H2O [cytosol] → ADP [cytosol] + Glycyl-L-glutamine [cytosol] + H+ [cytosol] + phosphate [cytosol]

97. Glycyl-L-glutamate diffusion extracellular to periplasm (GLYGLUtex)
   Glycyl-L-glutamate [extracellular space] ⇌ Glycyl-L-glutamate [periplasm]

98. Glycyl-L-glutamate transport via ABC system, periplasmatic (GLYGLUabcpp)
   ATP [cytosol] + Glycyl-L-glutamate [periplasm] + H2O [cytosol] → ADP [cytosol] + Glycyl-L-glutamate [cytosol] + H+ [cytosol] + phosphate [cytosol]

99. glycogen, structure 2 (glycogenin-1,6-{7[1,4-Glc], 4[1,4-Glc]}) diffusion extracellular to periplasm (GLYGN2tex)
   glycogen, structure 2 (glycogenin-1,6-{7[1,4-Glc], 4[1,4-Glc]}) [extracellular space] ⇌ glycogen, structure 2 (glycogenin-1,6-{7[1,4-Glc], 4[1,4-Glc]}) [periplasm]

100. glycogen, structure 4 (glycogenin-1,6-{2[1,4-Glc], [1,4-Glc]}) diffusion extracellular to periplasm (GLYGN4tex)
   glycogen, structure 4 (glycogenin-1,6-{2[1,4-Glc], [1,4-Glc]}) [extracellular space] ⇌ glycogen, structure 4 (glycogenin-1,6-{2[1,4-Glc], [1,4-Glc]}) [periplasm]

101. glycogen, structure 5 (glycogenin-2[1,4-Glc]) diffusion extracellular to periplasm (GLYGN5tex)
   glycogen, structure 5 (glycogenin-2[1,4-Glc]) [extracellular space] ⇌ glycogen, structure 5 (glycogenin-2[1,4-Glc]) [periplasm]

102. Glycylleucine diffusion extracellular to periplasm (GLYLEUtex)
   Glycylleucine [extracellular space] ⇌ Glycylleucine [periplasm]

103. Transport of Glycylleucine by the Apical Pept1 Amino Acid Transporters, periplasmatic (GLYLEUPEPT1tcpp)
   Glycylleucine [periplasm] + H+ [periplasm] → Glycylleucine [cytosol] + H+ [cytosol]

104. Glycyl-L-methionine diffusion extracellular to periplasm (GLYMETtex)
   Glycyl-L-methionine [extracellular space] ⇌ Glycyl-L-methionine [periplasm]

105. Glycyl-L-methionine transport via ABC system, periplasmatic (GLYMETabcpp)
   ATP [cytosol] + Glycyl-L-methionine [periplasm] + H2O [cytosol] → ADP [cytosol] + Glycyl-L-methionine [cytosol] + H+ [cytosol] + phosphate [cytosol]

106. Glycylphenylalanine diffusion extracellular to periplasm (GLYPHEtex)
   Glycylphenylalanine [extracellular space] ⇌ Glycylphenylalanine [periplasm]

107. Glycyl-L-phenylalanine transport via ABC system, periplasmatic (GLYPHEabcpp)
   ATP [cytosol] + Glycylphenylalanine [periplasm] + H2O [cytosol] → ADP [cytosol] + Glycylphenylalanine [cytosol] + H+ [cytosol] + phosphate [cytosol]

108. Glycylproline diffusion extracellular to periplasm (GLYPROtex)
   Glycylproline [extracellular space] ⇌ Glycylproline [periplasm]

109. Glycyl-L-proline transport via ABC system, periplasmatic (GLYPROabcpp)
   ATP [cytosol] + Glycylproline [periplasm] + H2O [cytosol] → ADP [cytosol] + Glycylproline [cytosol] + H+ [cytosol] + phosphate [cytosol]

110. Glycyl-L-tyrosine diffusion extracellular to periplasm (GLYTYRtex)
   Glycyl-L-tyrosine [extracellular space] ⇌ Glycyl-L-tyrosine [periplasm]

111. Glycyl-L-tyrosine transport via ABC system, periplasmatic (GLYTYRabcpp)
   ATP [cytosol] + Glycyl-L-tyrosine [periplasm] + H2O [cytosol] → ADP [cytosol] + Glycyl-L-tyrosine [cytosol] + H+ [cytosol] + phosphate [cytosol]

112. Glycine diffusion extracellular to periplasm (GLYtex)
   Glycine [extracellular space] ⇌ Glycine [periplasm]

113. Glycine Reversible Transport via Proton Symport, periplasmatic (GLYt2rpp)
   Glycine [periplasm] + H+ [periplasm] ⇌ Glycine [cytosol] + H+ [cytosol]

114. Water diffusion extracellular to periplasm (H2Otex)
   H2O [extracellular space] ⇌ H2O [periplasm]

115. H2O Transport via Diffusion, periplasmatic (H2Otpp)
   H2O [periplasm] ⇌ H2O [cytosol]

116. hexanesulfonate diffusion extracellular to periplasm (HEXStex)
   hexanesulfonate [extracellular space] ⇌ hexanesulfonate [periplasm]

117. hexanesulfonate transport via ABC system, periplasmatic (HEXSabcpp)
   ATP [cytosol] + H2O [cytosol] + hexanesulfonate [periplasm] → ADP [cytosol] + H+ [cytosol] + hexanesulfonate [cytosol] + phosphate [cytosol]

118. Mercury (Hg+2) ABC transporter, periplasmatic (HG2abcpp)
   ATP [cytosol] + H2O [cytosol] + Hg2+ [cytosol] → ADP [cytosol] + H+ [cytosol] + Hg2+ [periplasm] + phosphate [cytosol]

119. Hg2+ diffusion extracellular to periplasm (HG2tex)
   Hg2+ [extracellular space] ⇌ Hg2+ [periplasm]

120. L-histidine diffusion extracellular to periplasm (HIS_Ltex)
   L-histidine [extracellular space] ⇌ L-histidine [periplasm]

121. L-histidine reversible transport via proton symport, periplasmatic (HISt2rpp)
   H+ [periplasm] + L-histidine [periplasm] ⇌ H+ [cytosol] + L-histidine [cytosol]

122. Hypoxanthine diffusion extracellular to periplasm (HXANtex)
   Hypoxanthine [extracellular space] ⇌ Hypoxanthine [periplasm]

123. Hypoxanthine Transport, periplasmatic (HYXNtpp)
   Hypoxanthine [periplasm] ⇌ Hypoxanthine [cytosol]

124. proton diffusion extracellular to periplasm (Htex)
   H+ [extracellular space] ⇌ H+ [periplasm]

125. L-isoleucine diffusion extracellular to periplasm (ILE_Ltex)
   L-isoleucine [extracellular space] ⇌ L-isoleucine [periplasm]

126. L-isoleucine transport via ABC system, periplasmatic (ILEabcpp)
   ATP [cytosol] + H2O [cytosol] + L-isoleucine [periplasm] → ADP [cytosol] + H+ [cytosol] + L-isoleucine [cytosol] + phosphate [cytosol]

127. L-isoleucine reversible transport via proton symport, periplasmatic (ILEt2rpp)
   H+ [periplasm] + L-isoleucine [periplasm] ⇌ H+ [cytosol] + L-isoleucine [cytosol]

128. Isethionic acid diffusion extracellular to periplasm (ISETACtex)
   Isethionic acid [extracellular space] ⇌ Isethionic acid [periplasm]

129. isethionate transport via ABC system, periplasmatic (ISETACabcpp)
   ATP [cytosol] + H2O [cytosol] + Isethionic acid [periplasm] → ADP [cytosol] + H+ [cytosol] + Isethionic acid [cytosol] + phosphate [cytosol]

130. potassium diffusion extracellular to periplasm (Ktex)
   potassium [extracellular space] ⇌ potassium [periplasm]

131. potassium transport via uniport reversible (facilitated diffusion), periplasmatic (Kt1rpp)
   potassium [periplasm] ⇌ potassium [cytosol]

132. potassium proton antiporter irreversible, periplasmatic (Kt3pp)
   H+ [periplasm] + potassium [cytosol] → H+ [cytosol] + potassium [periplasm]

133. ZN2t4, periplasmatic (ZN2t4pp)
   H+ [periplasm] + potassium [periplasm] + Zinc [cytosol] ⇌ H+ [cytosol] + potassium [cytosol] + Zinc [periplasm]

134. Zinc diffusion extracellular to periplasm (ZN2tex)
   Zinc [extracellular space] ⇌ Zinc [periplasm]

135. D-lactate diffusion extracellular to periplasm (LAC_Dtex)
   D-lactate [extracellular space] ⇌ D-lactate [periplasm]

136. D-Lactate Transport via Proton Symport, periplasmatic (D_LACt2pp)
   H+ [periplasm] + D-lactate [periplasm] ⇌ H+ [cytosol] + D-lactate [cytosol]

137. L-lactate diffusion extracellular to periplasm (LAC_Ltex)
   L-lactate [extracellular space] ⇌ L-lactate [periplasm]

138. L-Lactate Reversible Transport via Proton Symport, periplasmatic (L_LACt2rpp)
   H+ [periplasm] + L-lactate [periplasm] ⇌ H+ [cytosol] + L-lactate [cytosol]

139. L-cysteate(1-) diffusion extracellular to periplasm (LCYSTtex)
   L-cysteate(1-) [extracellular space] ⇌ L-cysteate(1-) [periplasm]

140. L-cysteate transport via ABC system, periplasmatic (LCYSTabcpp)
   L-cysteate(1-) [periplasm] + ATP [cytosol] + H2O [cytosol] → L-cysteate(1-) [cytosol] + ADP [cytosol] + H+ [cytosol] + phosphate [cytosol]

141. L-leucine diffusion extracellular to periplasm (LEU_Ltex)
   L-leucine [extracellular space] ⇌ L-leucine [periplasm]

142. L-leucine transport via ABC system, periplasmatic (LEUabcpp)
   ATP [cytosol] + H2O [cytosol] + L-leucine [periplasm] → ADP [cytosol] + H+ [cytosol] + L-leucine [cytosol] + phosphate [cytosol]

143. L-leucine reversible transport via proton symport, periplasmatic (LEUt2rpp)
   H+ [periplasm] + L-leucine [periplasm] ⇌ H+ [cytosol] + L-leucine [cytosol]

144. L-lysine diffusion extracellular to periplasm (LYS_Ltex)
   L-lysine [extracellular space] ⇌ L-lysine [periplasm]

145. L-lysine transport out via proton antiport reversible, periplasmatic (LYSt3rpp)
   H+ [periplasm] + L-lysine [cytosol] ⇌ H+ [cytosol] + L-lysine [periplasm]

146. Maltohexaose diffusion extracellular to periplasm (MALTHXtex)
   Maltohexaose [extracellular space] ⇌ Maltohexaose [periplasm]

147. maltohexaose transport via ABC system, periplasmatic (MALTHXabcpp)
   ATP [cytosol] + H2O [cytosol] + Maltohexaose [periplasm] → ADP [cytosol] + H+ [cytosol] + Maltohexaose [cytosol] + phosphate [cytosol]

148. maltotriose diffusion extracellular to periplasm (MALTTRtex)
   maltotriose [extracellular space] ⇌ maltotriose [periplasm]

149. Maltotriose transport via ABC system, periplasmatic (MALTTRabcpp), EC 3.6.3
   ATP [cytosol] + H2O [cytosol] + maltotriose [periplasm] → ADP [cytosol] + H+ [cytosol] + maltotriose [cytosol] + phosphate [cytosol]

150. Maltose diffusion extracellular to periplasm (MALTtex)
   Maltose [extracellular space] ⇌ Maltose [periplasm]

151. maltose transport via ABC system, periplasmatic (MALTabcpp), EC 3.6.3.19
   ATP [cytosol] + H2O [cytosol] + Maltose [periplasm] → ADP [cytosol] + H+ [cytosol] + Maltose [cytosol] + phosphate [cytosol]

152. maltose transport via PEP:Pyr PTS, periplasmatic (MALTptspp)
   Maltose [periplasm] + Phosphoenolpyruvate [cytosol] → Maltose 6-phosphate [cytosol] + Pyruvate [cytosol]

153. D-Mannose diffusion extracellular to periplasm (MANtex)
   D-Mannose [extracellular space] ⇌ D-Mannose [periplasm]

154. D-mannose transport via PEP:Pyr PTS, periplasmatic (MANptspp)
   D-Mannose [periplasm] + Phosphoenolpyruvate [cytosol] → D-Mannose 6-phosphate [cytosol] + Pyruvate [cytosol]

155. Melibiose diffusion extracellular to periplasm (MELIBtex)
   Melibiose [extracellular space] ⇌ Melibiose [periplasm]

156. Melibiose transport in via symport, reversible, periplasmatic (MELIBt2rpp)
   H+ [periplasm] + Melibiose [periplasm] ⇌ H+ [cytosol] + Melibiose [cytosol]

157. L-methionyl-L-alanine diffusion extracellular to periplasm (METALAtex)
   L-methionyl-L-alanine [extracellular space] ⇌ L-methionyl-L-alanine [periplasm]

158. L-methionyl-L-alanine transport via ABC system, periplasmatic (METALAabcpp)
   ATP [cytosol] + H2O [cytosol] + L-methionyl-L-alanine [periplasm] → ADP [cytosol] + H+ [cytosol] + L-methionyl-L-alanine [cytosol] + phosphate [cytosol]

159. L-methionine-R-sulfoxide diffusion extracellular to periplasm (METSOX_R_Ltex)
   L-methionine-R-sulfoxide [extracellular space] ⇌ L-methionine-R-sulfoxide [periplasm]

160. L-methionine R-oxide transport via ABC system, periplasmatic (METSOX2abcpp)
   ATP [cytosol] + H2O [cytosol] + L-methionine-R-sulfoxide [periplasm] → ADP [cytosol] + H+ [cytosol] + L-methionine-R-sulfoxide [cytosol] + phosphate [cytosol]

161. L-Methionine Sulfoxide diffusion extracellular to periplasm (METSOX_S_Ltex)
   L-Methionine Sulfoxide [extracellular space] ⇌ L-Methionine Sulfoxide [periplasm]

162. L-methionine S-oxide transport via ABC system, periplasmatic (METSOX1abcpp)
   ATP [cytosol] + H2O [cytosol] + L-Methionine Sulfoxide [periplasm] → ADP [cytosol] + H+ [cytosol] + L-Methionine Sulfoxide [cytosol] + phosphate [cytosol]

163. D-Methionine diffusion extracellular to periplasm (MET_Dtex)
   D-Methionine [extracellular space] ⇌ D-Methionine [periplasm]

164. D-methionine transport via ABC system, periplasmatic (METDabcpp)
   ATP [cytosol] + H2O [cytosol] + D-Methionine [periplasm] → ADP [cytosol] + H+ [cytosol] + D-Methionine [cytosol] + phosphate [cytosol]

165. L-methionine diffusion extracellular to periplasm (MET_Ltex)
   L-methionine [extracellular space] ⇌ L-methionine [periplasm]

166. L-methionine transport via ABC system, periplasmatic (METabcpp)
   ATP [cytosol] + H2O [cytosol] + L-methionine [periplasm] → ADP [cytosol] + H+ [cytosol] + L-methionine [cytosol] + phosphate [cytosol]

167. magnesium diffusion extracellular to periplasm (MG2tex)
   magnesium [extracellular space] ⇌ magnesium [periplasm]

168. magnesium transport via ABC system, periplasmatic (MG2abcpp)
   ATP [cytosol] + H2O [cytosol] + magnesium [periplasm] → ADP [cytosol] + H+ [cytosol] + magnesium [cytosol] + phosphate [cytosol]

169. Mn2+ diffusion extracellular to periplasm (MN2tex)
   Mn2+ [extracellular space] ⇌ Mn2+ [periplasm]

170. manganese transport in via proton symport, periplasmatic (MNt2pp)
   H+ [periplasm] + Mn2+ [periplasm] → H+ [cytosol] + Mn2+ [cytosol]

171. D-Mannitol diffusion extracellular to periplasm (MNLtex)
   D-Mannitol [extracellular space] ⇌ D-Mannitol [periplasm]

172. mannitol transport via PEP:Pyr PTS, periplasmatic (MNLptspp)
   D-Mannitol [periplasm] + Phosphoenolpyruvate [cytosol] → D-Mannitol 1-phosphate [cytosol] + Pyruvate [cytosol]

173. 3-(n-Morpholino)Propanesulfonic Acid diffusion extracellular to periplasm (MOPStex)
   3-(n-Morpholino)Propanesulfonic Acid [extracellular space] ⇌ 3-(n-Morpholino)Propanesulfonic Acid [periplasm]

174. MOPS transport via ABC system, periplasmatic (MOPSabcpp)
   ATP [cytosol] + H2O [cytosol] + 3-(n-Morpholino)Propanesulfonic Acid [periplasm] → ADP [cytosol] + H+ [cytosol] + 3-(n-Morpholino)Propanesulfonic Acid [cytosol] + phosphate [cytosol]

175. methanesulfonate diffusion extracellular to periplasm (MSO3tex)
   methanesulfonate [extracellular space] ⇌ methanesulfonate [periplasm]

176. methanesulfonate transport via ABC system (periplasm), periplasmatic (MSO3abcpp)
   ATP [cytosol] + H2O [cytosol] + methanesulfonate [periplasm] → ADP [cytosol] + H+ [cytosol] + methanesulfonate [cytosol] + phosphate [cytosol]

177. Sodium diffusion extracellular to periplasm (NA1tex)
   Sodium [extracellular space] ⇌ Sodium [periplasm]

178. Nicotinate diffusion extracellular to periplasm (NACtex)
   Nicotinate [extracellular space] ⇌ Nicotinate [periplasm]

179. Uptake of Nicotinic Acid , periplasmatic (NACUPpp)
   Nicotinate [periplasm] → Nicotinate [cytosol]

180. Transport of Ammonium ion, periplasmatic (NH4tbpp)
   Ammonium [periplasm] ⇌ Ammonium [cytosol]

181. Ammonium diffusion extracellular to periplasm (NH4tex)
   Ammonium [extracellular space] ⇌ Ammonium [periplasm]

182. O2 transport in via diffusion, periplasmatic (O2t5ipp)
   O2 [periplasm] → O2 [cytosol]

183. O2 diffusion extracellular to periplasm (O2tex)
   O2 [extracellular space] ⇌ O2 [periplasm]

184. Lead diffusion extracellular to periplasm (PBtex)
   Lead [extracellular space] ⇌ Lead [periplasm]

185. Lead (Pb+2) ABC transporter, periplasmatic (PBtpp)
   ATP [cytosol] + H2O [cytosol] + Lead [cytosol] → ADP [cytosol] + H+ [cytosol] + Lead [periplasm] + phosphate [cytosol]

186. Protoheme diffusion extracellular to periplasm (PHEMEtex)
   Protoheme [extracellular space] ⇌ Protoheme [periplasm]

187. Heme transport via ABC system, periplasmatic (HEMEtipp)
   ATP [cytosol] + H2O [cytosol] + Protoheme [periplasm] → ADP [cytosol] + H+ [cytosol] + Protoheme [cytosol] + phosphate [cytosol]

188. L-phenylalanine diffusion extracellular to periplasm (PHE_Ltex)
   L-phenylalanine [extracellular space] ⇌ L-phenylalanine [periplasm]

189. L-phenylalanine reversible transport via proton symport, periplasmatic (PHEt2rpp)
   H+ [periplasm] + L-phenylalanine [periplasm] ⇌ H+ [cytosol] + L-phenylalanine [cytosol]

190. phosphate transport via ABC system, periplasmatic (PIabcpp)
   ATP [cytosol] + H2O [cytosol] + phosphate [periplasm] → ADP [cytosol] + H+ [cytosol] + 2 phosphate [cytosol]

191. PIt7ir, periplasmatic (PIt7irpp)
   3 Sodium [periplasm] + phosphate [periplasm] → 3 Sodium [cytosol] + phosphate [cytosol]

192. hydrogenphosphate diffusion extracellular to periplasm (PItex)
   phosphate [extracellular space] ⇌ phosphate [periplasm]

193. (R)-Pantothenate diffusion extracellular to periplasm (PNTO_Rtex)
   (R)-Pantothenate [extracellular space] ⇌ (R)-Pantothenate [periplasm]

194. Pantothenate transport via ECF transporter, periplasmatic (PNTOabcpp)
   ATP [cytosol] + H2O [cytosol] + (R)-Pantothenate [periplasm] → ADP [cytosol] + H+ [cytosol] + phosphate [cytosol] + (R)-Pantothenate [cytosol]

195. L-proline diffusion extracellular to periplasm (PRO_Ltex)
   L-proline [extracellular space] ⇌ L-proline [periplasm]

196. L-Proline Reversible Transport via Proton Symport, periplasmatic (PROt2rpp)
   H+ [periplasm] + L-proline [periplasm] ⇌ H+ [cytosol] + L-proline [cytosol]

197. Putrescine diffusion extracellular to periplasm (PTRCtex)
   Putrescine [extracellular space] ⇌ Putrescine [periplasm]

198. Putrescine-ABC transport, periplasmatic (PTRCabcpp), EC 3.6.3.31
   ATP [cytosol] + H2O [cytosol] + Putrescine [periplasm] → ADP [cytosol] + H+ [cytosol] + phosphate [cytosol] + Putrescine [cytosol]

199. Riboflavin diffusion extracellular to periplasm (RIBFLVtex)
   Riboflavin [extracellular space] ⇌ Riboflavin [periplasm]

200. riboflavin transport in via proton symport reversible, periplasmatic (RIBFLVt2rpp)
   H+ [periplasm] + Riboflavin [periplasm] ⇌ H+ [cytosol] + Riboflavin [cytosol]

201. Salicin diffusion extracellular to periplasm (SALCNtex)
   Salicin [extracellular space] ⇌ Salicin [periplasm]

202. salicin transport via PEP:Pyr PTS, periplasmatic (SALCptspp)
   Phosphoenolpyruvate [cytosol] + Salicin [periplasm] → Pyruvate [cytosol] + Salicin 6-phosphate [cytosol]

203. D-glucitol diffusion extracellular to periplasm (SBT_Dtex)
   D-glucitol [extracellular space] ⇌ D-glucitol [periplasm]

204. D sorbitol transport via PEPPyr PTS, periplasmatic (SBTptspp)
   Phosphoenolpyruvate [cytosol] + D-glucitol [periplasm] → Pyruvate [cytosol] + D-Sorbitol 6-phosphate [cytosol]

205. L-serine diffusion extracellular to periplasm (SER_Ltex)
   L-serine [extracellular space] ⇌ L-serine [periplasm]

206. L-serine reversible transport via proton symport, periplasmatic (SERt2rpp)
   H+ [periplasm] + L-serine [periplasm] ⇌ H+ [cytosol] + L-serine [cytosol]

207. Siroheme diffusion extracellular to periplasm (SHEMEtex)
   Siroheme [extracellular space] ⇌ Siroheme [periplasm]

208. Siroheme transport via ABC system, periplasmatic (SHEMEabcpp)
   ATP [cytosol] + H2O [cytosol] + Siroheme [periplasm] → ADP [cytosol] + H+ [cytosol] + phosphate [cytosol] + Siroheme [cytosol]

209. sulfate diffusion extracellular to periplasm (SO4tex)
   sulfate [extracellular space] ⇌ sulfate [periplasm]

210. sulfate transport in via proton symport, periplasmatic (SO4t2pp)
   H+ [periplasm] + sulfate [periplasm] ⇌ H+ [cytosol] + sulfate [cytosol]

211. Spermidine diffusion extracellular to periplasm (SPMDtex)
   Spermidine [extracellular space] ⇌ Spermidine [periplasm]

212. spermidine transport via ABC system, periplasmatic (SPMDabcpp), EC 3.6.3.31
   ATP [cytosol] + H2O [cytosol] + Spermidine [periplasm] → ADP [cytosol] + H+ [cytosol] + phosphate [cytosol] + Spermidine [cytosol]

213. Succinate diffusion extracellular to periplasm (SUCCtex)
   Succinate [extracellular space] ⇌ Succinate [periplasm]

214. Succinate transport via diffusion, periplasmatic (SUCCtpp)
   Succinate [cytosol] ⇌ Succinate [periplasm]

215. Sucrose diffusion extracellular to periplasm (SUCRtex)
   Sucrose [extracellular space] ⇌ Sucrose [periplasm]

216. sucrose transport via PEP:Pyr PTS, periplasmatic (SUCptspp)
   Phosphoenolpyruvate [cytosol] + Sucrose [periplasm] → Pyruvate [cytosol] + Sucrose 6-phosphate [cytosol]

217. sulfoacetate diffusion extracellular to periplasm (SULFACtex)
   sulfoacetate [extracellular space] ⇌ sulfoacetate [periplasm]

218. sulfoacetate transport via ABC system, periplasmatic (SULFACabcpp)
   ATP [cytosol] + H2O [cytosol] + sulfoacetate [periplasm] → ADP [cytosol] + H+ [cytosol] + phosphate [cytosol] + sulfoacetate [cytosol]

219. Taurine diffusion extracellular to periplasm (TAURtex)
   Taurine [extracellular space] ⇌ Taurine [periplasm]

220. taurine transport via ABC system, periplasmatic (TAURabcpp), EC 3.6.3.36
   ATP [cytosol] + H2O [cytosol] + Taurine [periplasm] → ADP [cytosol] + H+ [cytosol] + phosphate [cytosol] + Taurine [cytosol]

221. Thiamin diffusion extracellular to periplasm (THMtex)
   Thiamin [extracellular space] ⇌ Thiamin [periplasm]

222. Thiamine Transport in via Proton Antiport, periplasmatic (THMt3pp)
   H+ [cytosol] + Thiamin [periplasm] ⇌ H+ [periplasm] + Thiamin [cytosol]

223. L-threonine diffusion extracellular to periplasm (THR_Ltex)
   L-threonine [extracellular space] ⇌ L-threonine [periplasm]

224. L-threonine reversible transport via proton symport, periplasmatic (THRt2rpp)
   H+ [periplasm] + L-threonine [periplasm] ⇌ H+ [cytosol] + L-threonine [cytosol]

225. Trehalose diffusion extracellular to periplasm (TREtex)
   Trehalose [extracellular space] ⇌ Trehalose [periplasm]

226. trehalose transport via PEP:Pyr PTS, periplasmatic (TREptspp), EC 2.7.1.69
   Phosphoenolpyruvate [cytosol] + Trehalose [periplasm] → Pyruvate [cytosol] + alpha,alpha-Trehalose 6-phosphate [cytosol]

227. L-tryptophan diffusion extracellular to periplasm (TRP_Ltex)
   L-tryptophan [extracellular space] ⇌ L-tryptophan [periplasm]

228. L-tryptophan reversible transport via proton symport, periplasmatic (TRPt2rpp)
   H+ [periplasm] + L-tryptophan [periplasm] ⇌ H+ [cytosol] + L-tryptophan [cytosol]

229. tetradecanoate (n-C14:0) diffusion extracellular to periplasm (TTDCAtex)
   tetradecanoate (n-C14:0) [extracellular space] ⇌ tetradecanoate (n-C14:0) [periplasm]

230. Tetradecanoate transport via proton symport, periplasmatic (TTDCAt2pp)
   H+ [periplasm] + tetradecanoate (n-C14:0) [periplasm] → H+ [cytosol] + tetradecanoate (n-C14:0) [cytosol]

231. Tyr-194 of apo-glycogenin protein (primer for glycogen synthesis) diffusion extracellular to periplasm (TYR_GGNtex)
   Tyr-194 of apo-glycogenin protein (primer for glycogen synthesis) [extracellular space] ⇌ Tyr-194 of apo-glycogenin protein (primer for glycogen synthesis) [periplasm]

232. L-tyrosine diffusion extracellular to periplasm (TYR_Ltex)
   L-tyrosine [extracellular space] ⇌ L-tyrosine [periplasm]

233. L-tyrosine reversible transport via proton symport, periplasmatic (TYRt2rpp)
   H+ [periplasm] + L-tyrosine [periplasm] ⇌ H+ [cytosol] + L-tyrosine [cytosol]

234. uracil diffusion extracellular to periplasm (URAtex)
   uracil [extracellular space] ⇌ uracil [periplasm]

235. uracil transport in via proton symport reversible, periplasmatic (URAt2rpp)
   H+ [periplasm] + uracil [periplasm] ⇌ H+ [cytosol] + uracil [cytosol]

236. L-valine diffusion extracellular to periplasm (VAL_Ltex)
   L-valine [extracellular space] ⇌ L-valine [periplasm]

237. L-valine transport via ABC system, periplasmatic (VALabcpp)
   ATP [cytosol] + H2O [cytosol] + L-valine [periplasm] → ADP [cytosol] + H+ [cytosol] + phosphate [cytosol] + L-valine [cytosol]

238. L-valine reversible transport via proton symport, periplasmatic (VALt2rpp)
   H+ [periplasm] + L-valine [periplasm] ⇌ H+ [cytosol] + L-valine [cytosol]